Methionine biosynthesis in Maioricimonas rarisocia Mal4

Genome GCF_007747795.1 (Planctomycetota); 7 of 10 orthologous groups present.

- ThrA, Homoserine dehydrogenase (COG0460; EC 1.1.1.3): Mal4_RS12205 (WP_145369507.1, 438 aa)
- MetC, Cystathionine gamma-synthase (COG0626; EC 2.5.1.48): Mal4_RS24955 (WP_145372046.1, 379 aa)
- MET2, Homoserine O-acetyltransferase (COG2021; EC 2.3.1.31): Mal4_RS03200 (WP_145367042.1, 396 aa)
- MET17, O-acetylhomoserine sulfhydrylase (COG2873; EC 2.5.1.49): Mal4_RS14915 (WP_145369998.1, 433 aa)
- MetH1, Methionine synthase I (cobalamin-dependent), methyltransferase domain (COG0646; EC 2.1.1.13): Mal4_RS24810 (WP_145372017.1, 1234 aa)
- MetH2, Methionine synthase I, cobalamin-binding domain (COG1410; EC 2.1.1.13): Mal4_RS24810 (WP_145372017.1, 1234 aa)
- MetK, S-adenosylmethionine synthetase (COG0192; EC 2.5.1.6): Mal4_RS28150 (WP_145372849.1, 392 aa)
Not found in this genome: MetA (COG1897), MetE (COG0620), MetK2 (COG1812)
